Glycolysis in Shinella zoogloeoides

Class: Carbohydrate degradation. Proteins placed by automatic annotation (unreviewed entries).

Sub-pathway: D-glyceraldehyde 3-phosphate and glycerone phosphate from D-glucose
Step 2 of 4: glucose-6-phosphate isomerase (EC 5.3.1.9). Genes: pgi (GR156_21590, A0A6N8TNS1)
  alpha-D-glucose 6-phosphate = beta-D-fructose 6-phosphate [RHEA:11816]
Step 3 of 4: diphosphate--fructose-6-phosphate 1-phosphotransferase (EC 2.7.1.90). Genes: pfp (GR156_10040, A0A6N8TDE6)
  beta-D-fructose 6-phosphate + diphosphate = beta-D-fructose 1,6-bisphosphate + phosphate + H(+) [RHEA:13613]
Step 4 of 4: fructose-bisphosphate aldolase (EC 4.1.2.13). Genes: GR156_08395 (A0A6N8TDR1)
  beta-D-fructose 1,6-bisphosphate = D-glyceraldehyde 3-phosphate + dihydroxyacetone phosphate [RHEA:14729]

Sub-pathway: D-glyceraldehyde 3-phosphate from glycerone phosphate
Step 1 of 1: triose-phosphate isomerase (EC 5.3.1.1). Genes: tpiA (GR156_00795, A0A6N8T8Q8), GR156_12600 (A0A6N8TJ76)
  D-glyceraldehyde 3-phosphate = dihydroxyacetone phosphate [RHEA:18585]

Sub-pathway: pyruvate from D-glyceraldehyde 3-phosphate
Step 2 of 5: phosphoglycerate kinase (EC 2.7.2.3). Genes: pgk (GR156_06225, A0A6N8T9D5)
  (2R)-3-phosphoglycerate + ATP = (2R)-3-phospho-glyceroyl phosphate + ADP [RHEA:14801]
Step 3 of 5: phosphoglycerate mutase (2,3-diphosphoglycerate-dependent) (EC 5.4.2.11); phosphoglycerate mutase (2,3-diphosphoglycerate-independent) (EC 5.4.2.12). Genes: gpmA (GR156_13840, A0A6N8TG46)
  (2R)-2-phosphoglycerate = (2R)-3-phosphoglycerate [RHEA:15901]
Step 4 of 5: phosphopyruvate hydratase (EC 4.2.1.11). Genes: eno (GR156_00050, A0A6N8T6Q8)
  (2R)-2-phosphoglycerate = phosphoenolpyruvate + H2O [RHEA:10164]
Step 5 of 5: pyruvate kinase (EC 2.7.1.40). Genes: pyk (GR156_06120, A0A6N8TBB0)
  pyruvate + ATP = phosphoenolpyruvate + ADP + H(+) [RHEA:18157]
